Organism: Chenopodium quinoa
Source: MapMan bin assignment (MapMan store resource 546)

Genes assigned to this bin (4):
aur62006239-ra, aur62020775-ra, aur62027929-ra, aur62028474-ra

MapMan bin: Protein biosynthesis > ribosome biogenesis > small ribosomal subunit (SSU) > SSU proteome > component uS15
Identifier: 17.1.3.1.20
Parent bin: Protein biosynthesis > ribosome biogenesis > small ribosomal subunit (SSU) > SSU proteome
